One subsystem of EMBL GEMs Sphingomonas changbaiensis NBRC 104936, a genome-scale metabolic model of Sphingomonas changbaiensis NBRC 104936: 7 reactions and 6 genes.
The model file names no subsystems; reactions are grouped by the subsystem or pathway that their identifiers have in BiGG, VMH, KEGG or MetaCyc, so a group may be only a fragment of its pathway.

- Acetate + ATP + CoA => Acetyl-CoA + AMP + Diphosphate in the cytosol. Acetyl-CoA synthetase (EC 6.2.1.1), encoded by WP_046347668.1.
- Acetol + H+ + NADPH => (S)-Propane-1,2-diol + NADP+ in the cytosol. Aldose reductase (acetol), no gene assigned.
- Reduced glutathione + D-Lactaldehyde + NAD+ <=> H+ + (R)-S-Lactoylglutathione + NADH in the cytosol. D-Lactaldehyde NAD+ oxidoreductase (glutathione-formylating), encoded by WP_046348392.1 or WP_046348515.1 or WP_046349124.1.
- H+ + Oxaloacetate => CO2 + Pyruvate in the cytosol. Oxaloacetate decarboxylase (EC 4.1.1.3), encoded by WP_046347944.1.
- H+ + H2O + 1.5 O2 + Phosphate + Pyruvate => Acetyl phosphate + CO2 + 2 Hydrogen peroxide in the cytosol. Pyruvate Oxidase (2), no gene assigned.
- Acetaldehyde + H+ + NADH => Ethanol + NAD+ in the cytosol. Alcohol dehydrogenase  reverse rxn  acetaldehyde   ethanol (EC 1.1.1.71), encoded by WP_046349059.1.
- Ethanol + NAD+ <=> Acetaldehyde + H+ + NADH in the cytosol. Alcohol dehydrogenase (ethanol) (EC 1.1.1.71), encoded by WP_046348515.1 or WP_046349124.1.

Genes: WP_046347668.1, WP_046349059.1, WP_046348515.1, WP_046349124.1, WP_046348392.1, WP_046347944.1

Subsystem: Pyruvate metabolism